ONIVA05G01580 targets (part 5 of 7)
Oryza nivara, PlantRegMap

Method: promoter scan with the factor's binding motif, no further support

Genes with the motif in their promoter, continued:
ONIVA06G07530 ONIVA06G07570 ONIVA06G07580 ONIVA06G07600 ONIVA06G07640 ONIVA06G07650 ONIVA06G07700 ONIVA06G07730 ONIVA06G07750 ONIVA06G07770 ONIVA06G07800 ONIVA06G07810 ONIVA06G07840 ONIVA06G07870 ONIVA06G07880 ONIVA06G07900 ONIVA06G07930 ONIVA06G07950 ONIVA06G07960 ONIVA06G07980 ONIVA06G08070 ONIVA06G08090 ONIVA06G08110 ONIVA06G08130 ONIVA06G08220
ONIVA06G08240 ONIVA06G08270 ONIVA06G08390 ONIVA06G08400 ONIVA06G08420 ONIVA06G08450 ONIVA06G08460 ONIVA06G08540 ONIVA06G08560 ONIVA06G08570 ONIVA06G08580 ONIVA06G08590 ONIVA06G08610 ONIVA06G08620 ONIVA06G08630 ONIVA06G08640 ONIVA06G08670 ONIVA06G08700 ONIVA06G08740 ONIVA06G08750 ONIVA06G08790 ONIVA06G08800 ONIVA06G08810 ONIVA06G08900 ONIVA06G08910
ONIVA06G08920 ONIVA06G08930 ONIVA06G08960 ONIVA06G08970 ONIVA06G08980 ONIVA06G09000 ONIVA06G09010 ONIVA06G09070 ONIVA06G09090 ONIVA06G09150 ONIVA06G09170 ONIVA06G09200 ONIVA06G09210 ONIVA06G09220 ONIVA06G09230 ONIVA06G09240 ONIVA06G09250 ONIVA06G09270 ONIVA06G09290 ONIVA06G09300 ONIVA06G09310 ONIVA06G09320 ONIVA06G09330 ONIVA06G09340 ONIVA06G09390
ONIVA06G09430 ONIVA06G09550 ONIVA06G09560 ONIVA06G09580 ONIVA06G09590 ONIVA06G09610 ONIVA06G09640 ONIVA06G09650 ONIVA06G09660 ONIVA06G09680 ONIVA06G09700 ONIVA06G09720 ONIVA06G09730 ONIVA06G09740 ONIVA06G09750 ONIVA06G09760 ONIVA06G09790 ONIVA06G09830 ONIVA06G09900 ONIVA06G09920 ONIVA06G09940 ONIVA06G09980 ONIVA06G10030 ONIVA06G10040 ONIVA06G10060
ONIVA06G10070 ONIVA06G10110 ONIVA06G10130 ONIVA06G10140 ONIVA06G10150 ONIVA06G10160 ONIVA06G10220 ONIVA06G10240 ONIVA06G10290 ONIVA06G10310 ONIVA06G10330 ONIVA06G10360 ONIVA06G10370 ONIVA06G10380 ONIVA06G10430 ONIVA06G10450 ONIVA06G10460 ONIVA06G10500 ONIVA06G10510 ONIVA06G10530 ONIVA06G10560 ONIVA06G10610 ONIVA06G10630 ONIVA06G10640 ONIVA06G10660
ONIVA06G10750 ONIVA06G10790 ONIVA06G10810 ONIVA06G10820 ONIVA06G10880 ONIVA06G10960 ONIVA06G10970 ONIVA06G11010 ONIVA06G11020 ONIVA06G11030 ONIVA06G11050 ONIVA06G11070 ONIVA06G11090 ONIVA06G11110 ONIVA06G11120 ONIVA06G11160 ONIVA06G11190 ONIVA06G11250 ONIVA06G11290 ONIVA06G11300 ONIVA06G11340 ONIVA06G11350 ONIVA06G11370 ONIVA06G11380 ONIVA06G11450
ONIVA06G11490 ONIVA06G11520 ONIVA06G11530 ONIVA06G11620 ONIVA06G11650 ONIVA06G11680 ONIVA06G11700 ONIVA06G11820 ONIVA06G11930 ONIVA06G11960 ONIVA06G11970 ONIVA06G11990 ONIVA06G12010 ONIVA06G12030 ONIVA06G12110 ONIVA06G12150 ONIVA06G12200 ONIVA06G12210 ONIVA06G12220 ONIVA06G12270 ONIVA06G12280 ONIVA06G12290 ONIVA06G12350 ONIVA06G12360 ONIVA06G12370
ONIVA06G12400 ONIVA06G12420 ONIVA06G12440 ONIVA06G12450 ONIVA06G12460 ONIVA06G12470 ONIVA06G12520 ONIVA06G12620 ONIVA06G12630 ONIVA06G12650 ONIVA06G12700 ONIVA06G12720 ONIVA06G12730 ONIVA06G12770 ONIVA06G12800 ONIVA06G12810 ONIVA06G12840 ONIVA06G12850 ONIVA06G12860 ONIVA06G12880 ONIVA06G12930 ONIVA06G12940 ONIVA06G13020 ONIVA06G13060 ONIVA06G13100
ONIVA06G13110 ONIVA06G13270 ONIVA06G13300 ONIVA06G13310 ONIVA06G13360 ONIVA06G13370 ONIVA06G13390 ONIVA06G13460 ONIVA06G13500 ONIVA06G13510 ONIVA06G13520 ONIVA06G13530 ONIVA06G13540 ONIVA06G13560 ONIVA06G13570 ONIVA06G13630 ONIVA06G13660 ONIVA06G13670 ONIVA06G13700 ONIVA06G13710 ONIVA06G13770 ONIVA06G13790 ONIVA06G13810 ONIVA06G13950 ONIVA06G13960
ONIVA06G13970 ONIVA06G13980 ONIVA06G14020 ONIVA06G14070 ONIVA06G14260 ONIVA06G14360 ONIVA06G14370 ONIVA06G14400 ONIVA06G14410 ONIVA06G14440 ONIVA06G14460 ONIVA06G14470 ONIVA06G14480 ONIVA06G14520 ONIVA06G14560 ONIVA06G14630 ONIVA06G14640 ONIVA06G14660 ONIVA06G14690 ONIVA06G14700 ONIVA06G14720 ONIVA06G14730 ONIVA06G14740 ONIVA06G14750 ONIVA06G14800
ONIVA06G14830 ONIVA06G14910 ONIVA06G14920 ONIVA06G14950 ONIVA06G14960 ONIVA06G14970 ONIVA06G14980 ONIVA06G15060 ONIVA06G15070 ONIVA06G15110 ONIVA06G15120 ONIVA06G15180 ONIVA06G15190 ONIVA06G15220 ONIVA06G15230 ONIVA06G15250 ONIVA06G15260 ONIVA06G15270 ONIVA06G15280 ONIVA06G15300 ONIVA06G15310 ONIVA06G15340 ONIVA06G15360 ONIVA06G15400 ONIVA06G15440
ONIVA06G15450 ONIVA06G15470 ONIVA06G15500 ONIVA06G15510 ONIVA06G15540 ONIVA06G15570 ONIVA06G15720 ONIVA06G15790 ONIVA06G15800 ONIVA06G15870 ONIVA06G15890 ONIVA06G15900 ONIVA06G15930 ONIVA06G15940 ONIVA06G15970 ONIVA06G15980 ONIVA06G16010 ONIVA06G16020 ONIVA06G16040 ONIVA06G16050 ONIVA06G16070 ONIVA06G16080 ONIVA06G16090 ONIVA06G16120 ONIVA06G16150
ONIVA06G16210 ONIVA06G16220 ONIVA06G16240 ONIVA06G16260 ONIVA06G16270 ONIVA06G16380 ONIVA06G16400 ONIVA06G16410 ONIVA06G16430 ONIVA06G16440 ONIVA06G16490 ONIVA06G16690 ONIVA06G16700 ONIVA06G16730 ONIVA06G16780 ONIVA06G16840 ONIVA06G16880 ONIVA06G16900 ONIVA06G16910 ONIVA06G16930 ONIVA06G16960 ONIVA06G17040 ONIVA06G17070 ONIVA06G17080 ONIVA06G17100
ONIVA06G17110 ONIVA06G17130 ONIVA06G17150 ONIVA06G17160 ONIVA06G17190 ONIVA06G17240 ONIVA06G17250 ONIVA06G17260 ONIVA06G17280 ONIVA06G17310 ONIVA06G17330 ONIVA06G17360 ONIVA06G17380 ONIVA06G17410 ONIVA06G17450 ONIVA06G17460 ONIVA06G17470 ONIVA06G17490 ONIVA06G17530 ONIVA06G17560 ONIVA06G17570 ONIVA06G17590 ONIVA06G17670 ONIVA06G17680 ONIVA06G17730
ONIVA06G17810 ONIVA06G17850 ONIVA06G17900 ONIVA06G17910 ONIVA06G17920 ONIVA06G17940 ONIVA06G17960 ONIVA06G17970 ONIVA06G17990 ONIVA06G18010 ONIVA06G18030 ONIVA06G18110 ONIVA06G18120 ONIVA06G18130 ONIVA06G18150 ONIVA06G18270 ONIVA06G18290 ONIVA06G18330 ONIVA06G18360 ONIVA06G18390 ONIVA06G18410 ONIVA06G18440 ONIVA06G18450 ONIVA06G18460 ONIVA06G18470
ONIVA06G18480 ONIVA06G18500 ONIVA06G18540 ONIVA06G18570 ONIVA06G18590 ONIVA06G18600 ONIVA06G18620 ONIVA06G18630 ONIVA06G18680 ONIVA06G18690 ONIVA06G18710 ONIVA06G18760 ONIVA06G18780 ONIVA06G18870 ONIVA06G18900 ONIVA06G18950 ONIVA06G18960 ONIVA06G18970 ONIVA06G18980 ONIVA06G18990 ONIVA06G19040 ONIVA06G19090 ONIVA06G19110 ONIVA06G19150 ONIVA06G19160
ONIVA06G19200 ONIVA06G19210 ONIVA06G19220 ONIVA06G19230 ONIVA06G19250 ONIVA06G19280 ONIVA06G19290 ONIVA06G19310 ONIVA06G19320 ONIVA06G19330 ONIVA06G19360 ONIVA06G19410 ONIVA06G19500 ONIVA06G19540 ONIVA06G19580 ONIVA06G19630 ONIVA06G19650 ONIVA06G19680 ONIVA06G19690 ONIVA06G19720 ONIVA06G19750 ONIVA06G19760 ONIVA06G19770 ONIVA06G19780 ONIVA06G19840
ONIVA06G19850 ONIVA06G19880 ONIVA06G19910 ONIVA06G19920 ONIVA06G19950 ONIVA06G20010 ONIVA06G20020 ONIVA06G20030 ONIVA06G20080 ONIVA06G20110 ONIVA06G20130 ONIVA06G20170 ONIVA06G20200 ONIVA06G20210 ONIVA06G20220 ONIVA06G20230 ONIVA06G20240 ONIVA06G20260 ONIVA06G20350 ONIVA06G20380 ONIVA06G20390 ONIVA06G20440 ONIVA06G20460 ONIVA06G20470 ONIVA06G20480
ONIVA06G20490 ONIVA06G20510 ONIVA06G20530 ONIVA06G20560 ONIVA06G20570 ONIVA06G20580 ONIVA06G20590 ONIVA06G20610 ONIVA06G20630 ONIVA06G20650 ONIVA06G20660 ONIVA06G20670 ONIVA06G20710 ONIVA06G20740 ONIVA06G20750 ONIVA06G20780 ONIVA06G20790 ONIVA06G20860 ONIVA06G20880 ONIVA06G20890 ONIVA06G20910 ONIVA06G20950 ONIVA06G21060 ONIVA06G21140 ONIVA06G21150
ONIVA06G21230 ONIVA06G21240 ONIVA06G21300 ONIVA06G21400 ONIVA06G21410 ONIVA06G21420 ONIVA06G21450 ONIVA06G21460 ONIVA06G21530 ONIVA06G21540 ONIVA06G21550 ONIVA06G21560 ONIVA06G21590 ONIVA06G21620 ONIVA06G21630 ONIVA06G21650 ONIVA06G21660 ONIVA06G21670 ONIVA06G21690 ONIVA06G21700 ONIVA06G21710 ONIVA06G21760 ONIVA06G21770 ONIVA06G21780 ONIVA06G21790
ONIVA06G21800 ONIVA06G21810 ONIVA06G21830 ONIVA06G21860 ONIVA06G21880 ONIVA06G21910 ONIVA06G21950 ONIVA06G22010 ONIVA06G22030 ONIVA06G22080 ONIVA06G22130 ONIVA06G22160 ONIVA06G22170 ONIVA06G22200 ONIVA06G22210 ONIVA06G22220 ONIVA06G22230 ONIVA06G22240 ONIVA06G22250 ONIVA06G22280 ONIVA06G22290 ONIVA06G22310 ONIVA06G22330 ONIVA06G22340 ONIVA06G22360
ONIVA06G22420 ONIVA06G22440 ONIVA06G22460 ONIVA06G22470 ONIVA06G22480 ONIVA06G22500 ONIVA06G22520 ONIVA06G22540 ONIVA06G22560 ONIVA06G22570 ONIVA06G22580 ONIVA06G22600 ONIVA06G22610 ONIVA06G22620 ONIVA06G22630 ONIVA06G22640 ONIVA06G22650 ONIVA06G22660 ONIVA06G22740 ONIVA06G22840 ONIVA06G22850 ONIVA06G22860 ONIVA06G22870 ONIVA06G22880 ONIVA06G23000
ONIVA06G23040 ONIVA06G23050 ONIVA06G23060 ONIVA06G23100 ONIVA06G23110 ONIVA06G23170 ONIVA06G23180 ONIVA06G23220 ONIVA06G23260 ONIVA06G23480 ONIVA06G23550 ONIVA06G23580 ONIVA06G23630 ONIVA06G23660 ONIVA06G23680 ONIVA06G23700 ONIVA06G23740 ONIVA06G23770 ONIVA06G23790 ONIVA06G23840 ONIVA06G23860 ONIVA06G23870 ONIVA06G23880 ONIVA06G23910 ONIVA06G23920
ONIVA06G23970 ONIVA06G24020 ONIVA06G24030 ONIVA06G24070 ONIVA06G24080 ONIVA06G24090 ONIVA06G24120 ONIVA06G24140 ONIVA06G24150 ONIVA06G24200 ONIVA06G24240 ONIVA06G24250 ONIVA06G24260 ONIVA06G24290 ONIVA06G24310 ONIVA06G24330 ONIVA06G24380 ONIVA06G24430 ONIVA06G24460 ONIVA06G24540 ONIVA06G24590 ONIVA06G24650 ONIVA06G24660 ONIVA06G24670 ONIVA06G24680
ONIVA06G24690 ONIVA06G24740 ONIVA06G24760 ONIVA06G24800 ONIVA06G24810 ONIVA06G24860 ONIVA06G24880 ONIVA06G24890 ONIVA06G24900 ONIVA06G24910 ONIVA06G24950 ONIVA06G24960 ONIVA06G24980 ONIVA06G25010 ONIVA06G25030 ONIVA06G25050 ONIVA06G25060 ONIVA06G25090 ONIVA06G25170 ONIVA06G25180 ONIVA06G25190 ONIVA06G25200 ONIVA06G25210 ONIVA06G25220 ONIVA06G25380
ONIVA06G25390 ONIVA06G25400 ONIVA06G25410 ONIVA06G25420 ONIVA06G25440 ONIVA06G25450 ONIVA06G25460 ONIVA06G25480 ONIVA06G25500 ONIVA06G25550 ONIVA06G25580 ONIVA06G25590 ONIVA06G25630 ONIVA06G25680 ONIVA06G25700 ONIVA06G25710 ONIVA06G25720 ONIVA06G25790 ONIVA06G25800 ONIVA06G25830 ONIVA06G25880 ONIVA06G25890 ONIVA06G25900 ONIVA06G25910 ONIVA06G25920
ONIVA06G25940 ONIVA06G26010 ONIVA06G26020 ONIVA06G26060 ONIVA06G26070 ONIVA06G26080 ONIVA06G26100 ONIVA06G26130 ONIVA06G26140 ONIVA06G26150 ONIVA06G26170 ONIVA06G26180 ONIVA06G26190 ONIVA06G26210 ONIVA06G26220 ONIVA06G26230 ONIVA06G26240 ONIVA06G26270 ONIVA06G26360 ONIVA06G26370 ONIVA06G26400 ONIVA06G26410 ONIVA06G26420 ONIVA06G26430 ONIVA06G26440
ONIVA06G26480 ONIVA06G26520 ONIVA06G26540 ONIVA06G26640 ONIVA06G26650 ONIVA06G26660 ONIVA06G26670 ONIVA06G26680 ONIVA06G26700 ONIVA06G26720 ONIVA06G26730 ONIVA06G26750 ONIVA06G26770 ONIVA06G26800 ONIVA06G26890 ONIVA06G26900 ONIVA06G26910 ONIVA06G26950 ONIVA06G27020 ONIVA06G27060 ONIVA06G27080 ONIVA06G27090 ONIVA06G27100 ONIVA06G27170 ONIVA06G27180
ONIVA06G27210 ONIVA06G27230 ONIVA06G27260 ONIVA06G27300 ONIVA06G27320 ONIVA06G27340 ONIVA06G27360 ONIVA06G27410 ONIVA06G27450 ONIVA06G27480 ONIVA06G27490 ONIVA06G27500 ONIVA06G27510 ONIVA06G27520 ONIVA06G27530 ONIVA06G27540 ONIVA06G27550 ONIVA06G27580 ONIVA06G27620 ONIVA06G27670 ONIVA06G27690 ONIVA06G27740 ONIVA06G27770 ONIVA06G27820 ONIVA06G27910
ONIVA06G27930 ONIVA06G27950 ONIVA06G27960 ONIVA06G27990 ONIVA06G28020 ONIVA06G28030 ONIVA06G28040 ONIVA06G28050 ONIVA06G28080 ONIVA06G28120 ONIVA06G28140 ONIVA06G28190 ONIVA06G28220 ONIVA06G28230 ONIVA06G28240 ONIVA06G28250 ONIVA06G28260 ONIVA06G28270 ONIVA06G28300 ONIVA06G28310 ONIVA06G28330 ONIVA06G28340 ONIVA06G28360 ONIVA06G28370 ONIVA06G28380
ONIVA06G28400 ONIVA06G28410 ONIVA06G28440 ONIVA06G28490 ONIVA06G28510 ONIVA06G28520 ONIVA06G28540 ONIVA06G28560 ONIVA06G28620 ONIVA06G28640 ONIVA06G28660 ONIVA06G28670 ONIVA06G28720 ONIVA06G28750 ONIVA06G28760 ONIVA06G28810 ONIVA06G28820 ONIVA06G28830 ONIVA06G28860 ONIVA06G28870 ONIVA06G28880 ONIVA06G28900 ONIVA06G28920 ONIVA06G28930 ONIVA06G28950
ONIVA06G29020 ONIVA06G29050 ONIVA06G29130 ONIVA06G29140 ONIVA06G29230 ONIVA06G29270 ONIVA06G29350 ONIVA06G29360 ONIVA06G29400 ONIVA06G29420 ONIVA06G29430 ONIVA06G29440 ONIVA06G29450 ONIVA06G29510 ONIVA06G29570 ONIVA06G29580 ONIVA06G29590 ONIVA06G29620 ONIVA06G29660 ONIVA06G29680 ONIVA06G29710 ONIVA06G29760 ONIVA06G29770 ONIVA06G29800 ONIVA06G29810
ONIVA06G29820 ONIVA06G29850 ONIVA06G29860 ONIVA06G29870 ONIVA06G29890 ONIVA06G29900 ONIVA06G29910 ONIVA06G29920 ONIVA06G29930 ONIVA06G29950 ONIVA06G29960 ONIVA06G30000 ONIVA06G30010 ONIVA06G30050 ONIVA06G30060 ONIVA06G30100 ONIVA06G30130 ONIVA06G30140 ONIVA06G30280 ONIVA06G30410 ONIVA06G30450 ONIVA06G30500 ONIVA06G30510 ONIVA06G30540 ONIVA06G30560
ONIVA06G30690 ONIVA06G30740 ONIVA06G30760 ONIVA06G30770 ONIVA06G30780 ONIVA06G30790 ONIVA06G30800 ONIVA06G30820 ONIVA06G30840 ONIVA06G30910 ONIVA06G30940 ONIVA06G30950 ONIVA06G30960 ONIVA06G30980 ONIVA06G31010 ONIVA06G31030 ONIVA06G31040 ONIVA06G31120 ONIVA06G31130 ONIVA06G31150 ONIVA06G31160 ONIVA06G31170 ONIVA06G31180 ONIVA06G31190 ONIVA06G31210
ONIVA06G31230 ONIVA06G31330 ONIVA06G31400 ONIVA06G31410 ONIVA06G31420 ONIVA06G31430 ONIVA06G31450 ONIVA06G31460 ONIVA06G31470 ONIVA06G31490 ONIVA06G31500 ONIVA06G31510 ONIVA06G31540 ONIVA07G00040 ONIVA07G00100 ONIVA07G00110 ONIVA07G00120 ONIVA07G00140 ONIVA07G00150 ONIVA07G00180 ONIVA07G00210 ONIVA07G00270 ONIVA07G00360 ONIVA07G00370 ONIVA07G00380
ONIVA07G00390 ONIVA07G00440 ONIVA07G00460 ONIVA07G00480 ONIVA07G00490 ONIVA07G00500 ONIVA07G00520 ONIVA07G00530 ONIVA07G00550 ONIVA07G00570 ONIVA07G00600 ONIVA07G00610 ONIVA07G00620 ONIVA07G00670 ONIVA07G00740 ONIVA07G00760 ONIVA07G00800 ONIVA07G00820 ONIVA07G00850 ONIVA07G00870 ONIVA07G00930 ONIVA07G00950 ONIVA07G00970 ONIVA07G00980 ONIVA07G01000
ONIVA07G01070 ONIVA07G01110 ONIVA07G01120 ONIVA07G01140 ONIVA07G01160 ONIVA07G01180 ONIVA07G01240 ONIVA07G01260 ONIVA07G01270 ONIVA07G01300 ONIVA07G01330 ONIVA07G01340 ONIVA07G01360 ONIVA07G01380 ONIVA07G01400 ONIVA07G01410 ONIVA07G01420 ONIVA07G01460 ONIVA07G01480 ONIVA07G01500 ONIVA07G01540 ONIVA07G01590 ONIVA07G01620 ONIVA07G01640 ONIVA07G01700
ONIVA07G01710 ONIVA07G01730 ONIVA07G01740 ONIVA07G01770 ONIVA07G01810 ONIVA07G01820 ONIVA07G01830 ONIVA07G01880 ONIVA07G01900 ONIVA07G01930 ONIVA07G01950 ONIVA07G02040 ONIVA07G02110 ONIVA07G02130 ONIVA07G02140 ONIVA07G02160 ONIVA07G02190 ONIVA07G02210 ONIVA07G02220 ONIVA07G02260 ONIVA07G02270 ONIVA07G02290 ONIVA07G02300 ONIVA07G02330 ONIVA07G02340
ONIVA07G02350 ONIVA07G02360 ONIVA07G02390 ONIVA07G02420 ONIVA07G02480 ONIVA07G02530 ONIVA07G02560 ONIVA07G02570 ONIVA07G02580 ONIVA07G02650 ONIVA07G02720 ONIVA07G02740 ONIVA07G02790 ONIVA07G02800 ONIVA07G02890 ONIVA07G02960 ONIVA07G02980 ONIVA07G02990 ONIVA07G03120 ONIVA07G03140 ONIVA07G03170 ONIVA07G03180 ONIVA07G03190 ONIVA07G03200 ONIVA07G03270
ONIVA07G03280 ONIVA07G03310 ONIVA07G03320 ONIVA07G03340 ONIVA07G03380 ONIVA07G03430 ONIVA07G03500 ONIVA07G03550 ONIVA07G03560 ONIVA07G03570 ONIVA07G03580 ONIVA07G03680 ONIVA07G03730 ONIVA07G03750 ONIVA07G03760 ONIVA07G03770 ONIVA07G03800 ONIVA07G03840 ONIVA07G03850 ONIVA07G03950 ONIVA07G03970 ONIVA07G03990 ONIVA07G04010 ONIVA07G04040 ONIVA07G04060
ONIVA07G04080 ONIVA07G04090 ONIVA07G04100 ONIVA07G04160 ONIVA07G04190 ONIVA07G04230 ONIVA07G04310 ONIVA07G04320 ONIVA07G04330 ONIVA07G04360 ONIVA07G04380 ONIVA07G04470 ONIVA07G04490 ONIVA07G04500 ONIVA07G04650 ONIVA07G04670 ONIVA07G04680 ONIVA07G04700 ONIVA07G04810 ONIVA07G04890 ONIVA07G05020 ONIVA07G05040 ONIVA07G05060 ONIVA07G05070 ONIVA07G05090
ONIVA07G05110 ONIVA07G05130 ONIVA07G05140 ONIVA07G05170 ONIVA07G05230 ONIVA07G05240 ONIVA07G05260 ONIVA07G05270 ONIVA07G05310 ONIVA07G05320 ONIVA07G05350 ONIVA07G05380 ONIVA07G05390 ONIVA07G05480 ONIVA07G05490 ONIVA07G05550 ONIVA07G05570 ONIVA07G05580 ONIVA07G05610 ONIVA07G05620 ONIVA07G05650 ONIVA07G05660 ONIVA07G05720 ONIVA07G05740 ONIVA07G05750
ONIVA07G05760 ONIVA07G05810 ONIVA07G05880 ONIVA07G05930 ONIVA07G05940 ONIVA07G05960 ONIVA07G05980 ONIVA07G06000 ONIVA07G06010 ONIVA07G06020 ONIVA07G06050 ONIVA07G06060 ONIVA07G06070 ONIVA07G06120 ONIVA07G06150 ONIVA07G06190 ONIVA07G06230 ONIVA07G06240 ONIVA07G06260 ONIVA07G06290 ONIVA07G06310 ONIVA07G06340 ONIVA07G06360 ONIVA07G06370 ONIVA07G06380
ONIVA07G06400 ONIVA07G06410 ONIVA07G06420 ONIVA07G06430 ONIVA07G06460 ONIVA07G06480 ONIVA07G06500 ONIVA07G06510 ONIVA07G06520 ONIVA07G06560 ONIVA07G06630 ONIVA07G06670 ONIVA07G06690 ONIVA07G06770 ONIVA07G06780 ONIVA07G06830 ONIVA07G06840 ONIVA07G06900 ONIVA07G06910 ONIVA07G06920 ONIVA07G06930 ONIVA07G06940 ONIVA07G06950 ONIVA07G06960 ONIVA07G06970
ONIVA07G06980 ONIVA07G06990 ONIVA07G07000 ONIVA07G07010 ONIVA07G07060 ONIVA07G07090 ONIVA07G07120 ONIVA07G07130 ONIVA07G07150 ONIVA07G07160 ONIVA07G07180 ONIVA07G07190 ONIVA07G07200 ONIVA07G07220 ONIVA07G07240 ONIVA07G07260 ONIVA07G07270 ONIVA07G07280 ONIVA07G07290 ONIVA07G07330 ONIVA07G07340 ONIVA07G07390 ONIVA07G07490 ONIVA07G07500 ONIVA07G07510
ONIVA07G07580 ONIVA07G07590 ONIVA07G07650 ONIVA07G07700 ONIVA07G07810 ONIVA07G07820 ONIVA07G07900 ONIVA07G07910 ONIVA07G07960 ONIVA07G07970 ONIVA07G07980 ONIVA07G07990 ONIVA07G08000 ONIVA07G08010 ONIVA07G08040 ONIVA07G08120 ONIVA07G08150 ONIVA07G08250 ONIVA07G08260 ONIVA07G08270 ONIVA07G08290 ONIVA07G08310 ONIVA07G08320 ONIVA07G08400 ONIVA07G08410
ONIVA07G08480 ONIVA07G08500 ONIVA07G08540 ONIVA07G08560 ONIVA07G08610 ONIVA07G08640 ONIVA07G08650 ONIVA07G08690 ONIVA07G08740 ONIVA07G08750 ONIVA07G08800 ONIVA07G08820 ONIVA07G08840 ONIVA07G08870 ONIVA07G08890 ONIVA07G08990 ONIVA07G09000 ONIVA07G09020 ONIVA07G09050 ONIVA07G09070 ONIVA07G09100 ONIVA07G09150 ONIVA07G09250 ONIVA07G09260 ONIVA07G09290
ONIVA07G09330 ONIVA07G09360 ONIVA07G09480 ONIVA07G09500 ONIVA07G09510 ONIVA07G09540 ONIVA07G09560 ONIVA07G09570 ONIVA07G09580 ONIVA07G09660 ONIVA07G09710 ONIVA07G09790 ONIVA07G09810 ONIVA07G09860 ONIVA07G09890 ONIVA07G09960 ONIVA07G09980 ONIVA07G10000 ONIVA07G10020 ONIVA07G10070 ONIVA07G10120 ONIVA07G10170 ONIVA07G10210 ONIVA07G10220 ONIVA07G10240
ONIVA07G10250 ONIVA07G10260 ONIVA07G10320 ONIVA07G10340 ONIVA07G10360 ONIVA07G10400 ONIVA07G10460 ONIVA07G10480 ONIVA07G10540 ONIVA07G10550 ONIVA07G10570 ONIVA07G10590 ONIVA07G10600 ONIVA07G10640 ONIVA07G10670 ONIVA07G10680 ONIVA07G10750 ONIVA07G10770 ONIVA07G10800 ONIVA07G10860 ONIVA07G10870 ONIVA07G10880 ONIVA07G10940 ONIVA07G10990 ONIVA07G11030
ONIVA07G11120 ONIVA07G11130 ONIVA07G11160 ONIVA07G11180 ONIVA07G11200 ONIVA07G11240 ONIVA07G11290 ONIVA07G11300 ONIVA07G11360 ONIVA07G11380 ONIVA07G11430 ONIVA07G11440 ONIVA07G11450 ONIVA07G11490 ONIVA07G11540 ONIVA07G11560 ONIVA07G11570 ONIVA07G11610 ONIVA07G11680 ONIVA07G11700 ONIVA07G11780 ONIVA07G11840 ONIVA07G11870 ONIVA07G11920 ONIVA07G11930
ONIVA07G11960 ONIVA07G11980 ONIVA07G11990 ONIVA07G12040 ONIVA07G12050 ONIVA07G12080 ONIVA07G12100 ONIVA07G12120 ONIVA07G12140 ONIVA07G12230 ONIVA07G12270 ONIVA07G12340 ONIVA07G12400 ONIVA07G12450 ONIVA07G12460 ONIVA07G12490 ONIVA07G12510 ONIVA07G12560 ONIVA07G12600 ONIVA07G12610 ONIVA07G12620 ONIVA07G12630 ONIVA07G12680 ONIVA07G12690 ONIVA07G12700
ONIVA07G12760 ONIVA07G12770 ONIVA07G12780 ONIVA07G12810 ONIVA07G12820 ONIVA07G12940 ONIVA07G12990 ONIVA07G13030 ONIVA07G13070 ONIVA07G13090 ONIVA07G13140 ONIVA07G13300 ONIVA07G13330 ONIVA07G13350 ONIVA07G13370 ONIVA07G13420 ONIVA07G13460 ONIVA07G13470 ONIVA07G13530 ONIVA07G13540 ONIVA07G13580 ONIVA07G13600 ONIVA07G13620 ONIVA07G13630 ONIVA07G13650
ONIVA07G13670 ONIVA07G13680 ONIVA07G13690 ONIVA07G13730 ONIVA07G13740 ONIVA07G13800 ONIVA07G13810 ONIVA07G13850 ONIVA07G13900 ONIVA07G13930 ONIVA07G13960 ONIVA07G13970 ONIVA07G14120 ONIVA07G14140 ONIVA07G14170 ONIVA07G14220 ONIVA07G14240 ONIVA07G14260 ONIVA07G14280 ONIVA07G14300 ONIVA07G14310 ONIVA07G14320 ONIVA07G14370 ONIVA07G14380 ONIVA07G14400
ONIVA07G14470 ONIVA07G14520 ONIVA07G14550 ONIVA07G14560 ONIVA07G14650 ONIVA07G14670 ONIVA07G14690 ONIVA07G14700 ONIVA07G14750 ONIVA07G14780 ONIVA07G14790 ONIVA07G14810 ONIVA07G14820 ONIVA07G14910 ONIVA07G14940 ONIVA07G14950 ONIVA07G14960 ONIVA07G14980 ONIVA07G15010 ONIVA07G15060 ONIVA07G15110 ONIVA07G15120 ONIVA07G15140 ONIVA07G15180 ONIVA07G15190
ONIVA07G15200 ONIVA07G15210 ONIVA07G15220 ONIVA07G15270 ONIVA07G15280 ONIVA07G15290 ONIVA07G15310 ONIVA07G15340 ONIVA07G15350 ONIVA07G15360 ONIVA07G15390 ONIVA07G15430 ONIVA07G15480 ONIVA07G15500 ONIVA07G15530 ONIVA07G15580 ONIVA07G15600 ONIVA07G15630 ONIVA07G15660 ONIVA07G15670 ONIVA07G15690 ONIVA07G15780 ONIVA07G15810 ONIVA07G15840 ONIVA07G15870
ONIVA07G15880 ONIVA07G15900 ONIVA07G16010 ONIVA07G16030 ONIVA07G16110 ONIVA07G16120 ONIVA07G16130 ONIVA07G16150 ONIVA07G16210 ONIVA07G16260 ONIVA07G16280 ONIVA07G16300 ONIVA07G16330 ONIVA07G16350 ONIVA07G16390 ONIVA07G16400 ONIVA07G16410 ONIVA07G16420 ONIVA07G16430 ONIVA07G16470 ONIVA07G16480 ONIVA07G16510 ONIVA07G16540 ONIVA07G16610 ONIVA07G16650
ONIVA07G16730 ONIVA07G16750 ONIVA07G16760 ONIVA07G16770 ONIVA07G16800 ONIVA07G16810 ONIVA07G16840 ONIVA07G16860 ONIVA07G16890 ONIVA07G16910 ONIVA07G16930 ONIVA07G16950 ONIVA07G16960 ONIVA07G16980 ONIVA07G16990 ONIVA07G17020 ONIVA07G17100 ONIVA07G17160 ONIVA07G17180 ONIVA07G17210 ONIVA07G17230 ONIVA07G17280 ONIVA07G17290 ONIVA07G17320 ONIVA07G17340
ONIVA07G17370 ONIVA07G17450 ONIVA07G17470 ONIVA07G17490 ONIVA07G17510 ONIVA07G17560 ONIVA07G17580 ONIVA07G17590 ONIVA07G17660 ONIVA07G17670 ONIVA07G17680 ONIVA07G17800 ONIVA07G17810 ONIVA07G17830 ONIVA07G17860 ONIVA07G17870 ONIVA07G17890 ONIVA07G17900 ONIVA07G17910 ONIVA07G17920 ONIVA07G17960 ONIVA07G17980 ONIVA07G17990 ONIVA07G18040 ONIVA07G18070
ONIVA07G18100 ONIVA07G18110 ONIVA07G18140 ONIVA07G18190 ONIVA07G18200 ONIVA07G18230 ONIVA07G18250 ONIVA07G18260 ONIVA07G18270 ONIVA07G18290 ONIVA07G18370 ONIVA07G18390 ONIVA07G18410 ONIVA07G18420 ONIVA07G18450 ONIVA07G18480 ONIVA07G18530 ONIVA07G18550 ONIVA07G18580 ONIVA07G18660 ONIVA07G18790 ONIVA07G18810 ONIVA07G18840 ONIVA07G18850 ONIVA07G18860
ONIVA07G18890 ONIVA07G18920 ONIVA07G19030 ONIVA07G19040 ONIVA07G19070 ONIVA07G19080 ONIVA07G19110 ONIVA07G19130 ONIVA07G19140 ONIVA07G19150 ONIVA07G19160 ONIVA07G19170 ONIVA07G19250 ONIVA07G19260 ONIVA07G19300 ONIVA07G19320 ONIVA07G19330 ONIVA07G19340 ONIVA07G19380 ONIVA07G19410 ONIVA07G19440 ONIVA07G19450 ONIVA07G19480 ONIVA07G19490 ONIVA07G19500
ONIVA07G19560 ONIVA07G19620 ONIVA07G19630 ONIVA07G19650 ONIVA07G19670 ONIVA07G19740 ONIVA07G19750 ONIVA07G19770 ONIVA07G19850 ONIVA07G19860 ONIVA07G19880 ONIVA07G19960 ONIVA07G19990 ONIVA07G20010 ONIVA07G20020 ONIVA07G20050 ONIVA07G20060 ONIVA07G20090 ONIVA07G20100 ONIVA07G20110 ONIVA07G20120 ONIVA07G20160 ONIVA07G20170 ONIVA07G20180 ONIVA07G20210
ONIVA07G20220 ONIVA07G20250 ONIVA07G20310 ONIVA07G20330 ONIVA07G20340 ONIVA07G20350 ONIVA07G20370 ONIVA07G20380 ONIVA07G20390 ONIVA07G20470 ONIVA07G20480 ONIVA07G20510 ONIVA07G20530 ONIVA07G20550 ONIVA07G20580 ONIVA07G20650 ONIVA07G20670 ONIVA07G20680 ONIVA07G20700 ONIVA07G20720 ONIVA07G20760 ONIVA07G20850 ONIVA07G20900 ONIVA07G20930 ONIVA07G20950
ONIVA07G20960 ONIVA07G20980 ONIVA07G20990 ONIVA07G21130 ONIVA07G21190 ONIVA07G21200 ONIVA07G21210 ONIVA07G21220 ONIVA07G21240 ONIVA07G21290 ONIVA07G21310 ONIVA07G21320 ONIVA07G21330 ONIVA07G21360 ONIVA07G21370 ONIVA07G21400 ONIVA07G21420 ONIVA07G21440 ONIVA07G21500 ONIVA07G21510 ONIVA07G21540 ONIVA07G21560 ONIVA07G21580 ONIVA07G21590 ONIVA07G21600
ONIVA07G21610 ONIVA07G21620 ONIVA07G21670 ONIVA07G21690 ONIVA07G21700 ONIVA07G21710 ONIVA07G21730 ONIVA07G21760 ONIVA07G21780 ONIVA07G21810 ONIVA07G21860 ONIVA07G21870 ONIVA07G21890 ONIVA07G21920 ONIVA07G21930 ONIVA07G21950 ONIVA07G21960 ONIVA07G21980 ONIVA07G22010 ONIVA07G22050 ONIVA07G22070 ONIVA07G22090 ONIVA07G22100 ONIVA07G22110 ONIVA07G22120
ONIVA07G22140 ONIVA07G22150 ONIVA07G22180 ONIVA07G22230 ONIVA07G22260 ONIVA07G22280 ONIVA07G22300 ONIVA07G22350 ONIVA07G22400 ONIVA07G22410 ONIVA07G22530 ONIVA07G22540 ONIVA07G22590 ONIVA07G22600 ONIVA07G22630 ONIVA07G22640 ONIVA07G22680 ONIVA07G22700 ONIVA07G22750 ONIVA07G22770 ONIVA07G22800 ONIVA07G22820 ONIVA07G22830 ONIVA07G22870 ONIVA07G23040
ONIVA07G23050 ONIVA07G23110 ONIVA07G23160 ONIVA07G23200 ONIVA07G23230 ONIVA07G23250 ONIVA07G23260 ONIVA07G23290 ONIVA07G23300 ONIVA07G23330 ONIVA07G23350 ONIVA07G23360 ONIVA07G23380 ONIVA07G23470 ONIVA07G23480 ONIVA07G23530 ONIVA07G23540 ONIVA07G23550 ONIVA07G23590 ONIVA07G23610 ONIVA07G23620 ONIVA07G23630 ONIVA07G23650 ONIVA07G23690 ONIVA07G23700
ONIVA07G23710 ONIVA07G23850 ONIVA07G23860 ONIVA07G23900 ONIVA07G23910 ONIVA07G23940 ONIVA07G23950 ONIVA07G23960 ONIVA07G23970 ONIVA07G23980 ONIVA07G24010 ONIVA07G24020 ONIVA07G24040 ONIVA07G24060 ONIVA07G24070 ONIVA07G24080 ONIVA07G24120 ONIVA07G24170 ONIVA07G24200 ONIVA07G24400 ONIVA07G24440 ONIVA07G24460 ONIVA07G24470 ONIVA07G24480 ONIVA07G24520
ONIVA07G24540 ONIVA07G24550 ONIVA07G24600 ONIVA07G24660 ONIVA07G24670 ONIVA07G24680 ONIVA07G24700 ONIVA07G24750 ONIVA07G24780 ONIVA07G24810 ONIVA07G24820 ONIVA07G24830 ONIVA07G24840 ONIVA07G24850 ONIVA07G24870 ONIVA07G24880 ONIVA07G24910 ONIVA07G24920 ONIVA07G24930 ONIVA07G24940 ONIVA07G24970 ONIVA07G24980 ONIVA07G25060 ONIVA07G25070 ONIVA07G25150
ONIVA07G25190 ONIVA07G25200 ONIVA07G25220 ONIVA07G25250 ONIVA07G25280 ONIVA07G25300 ONIVA07G25310 ONIVA07G25340 ONIVA07G25360 ONIVA07G25410 ONIVA07G25430 ONIVA07G25440 ONIVA07G25510 ONIVA07G25540 ONIVA07G25620 ONIVA07G25670 ONIVA07G25710 ONIVA07G25780 ONIVA07G25820 ONIVA07G25870 ONIVA07G25940 ONIVA07G25990 ONIVA07G26020 ONIVA07G26030 ONIVA07G26040
ONIVA07G26100 ONIVA07G26110 ONIVA07G26120 ONIVA07G26140 ONIVA07G26170 ONIVA07G26180 ONIVA07G26270 ONIVA07G26280 ONIVA07G26290 ONIVA07G26300 ONIVA07G26350 ONIVA07G26370 ONIVA07G26420 ONIVA07G26460 ONIVA07G26520 ONIVA07G26550 ONIVA07G26580 ONIVA07G26630 ONIVA07G26640 ONIVA07G26680 ONIVA07G26700 ONIVA07G26710 ONIVA07G26750 ONIVA07G26770 ONIVA07G26780
ONIVA07G26790 ONIVA07G26810 ONIVA07G26820 ONIVA07G26830 ONIVA07G26870 ONIVA07G26880 ONIVA07G26890 ONIVA07G26900 ONIVA07G26910 ONIVA07G26960 ONIVA07G26970 ONIVA07G26990 ONIVA07G27020 ONIVA07G27030 ONIVA07G27040 ONIVA07G27050 ONIVA07G27070 ONIVA07G27080 ONIVA07G27110 ONIVA07G27120 ONIVA07G27130 ONIVA07G27150 ONIVA07G27180 ONIVA07G27190 ONIVA07G27200
ONIVA07G27220 ONIVA07G27270 ONIVA07G27320 ONIVA08G00020 ONIVA08G00040 ONIVA08G00050 ONIVA08G00060 ONIVA08G00070 ONIVA08G00150 ONIVA08G00160 ONIVA08G00190 ONIVA08G00210 ONIVA08G00230 ONIVA08G00250 ONIVA08G00260 ONIVA08G00280 ONIVA08G00320 ONIVA08G00340 ONIVA08G00350 ONIVA08G00370 ONIVA08G00390 ONIVA08G00400 ONIVA08G00420 ONIVA08G00470 ONIVA08G00480
ONIVA08G00490 ONIVA08G00500 ONIVA08G00510 ONIVA08G00530 ONIVA08G00540 ONIVA08G00550 ONIVA08G00590 ONIVA08G00610 ONIVA08G00620 ONIVA08G00690 ONIVA08G00710 ONIVA08G00770 ONIVA08G00780 ONIVA08G00790 ONIVA08G00850 ONIVA08G00890 ONIVA08G00900 ONIVA08G00930 ONIVA08G00950 ONIVA08G00980 ONIVA08G01000 ONIVA08G01020 ONIVA08G01140 ONIVA08G01160 ONIVA08G01170
ONIVA08G01180 ONIVA08G01200 ONIVA08G01210 ONIVA08G01230 ONIVA08G01240 ONIVA08G01250 ONIVA08G01350 ONIVA08G01360 ONIVA08G01370 ONIVA08G01400 ONIVA08G01430 ONIVA08G01540 ONIVA08G01550 ONIVA08G01560 ONIVA08G01570 ONIVA08G01580 ONIVA08G01620 ONIVA08G01630 ONIVA08G01650 ONIVA08G01660 ONIVA08G01760 ONIVA08G01770 ONIVA08G01790 ONIVA08G01800 ONIVA08G01840
ONIVA08G01850 ONIVA08G01890 ONIVA08G01930 ONIVA08G01990 ONIVA08G02000 ONIVA08G02020 ONIVA08G02040 ONIVA08G02050 ONIVA08G02070 ONIVA08G02090 ONIVA08G02130 ONIVA08G02200 ONIVA08G02230 ONIVA08G02260 ONIVA08G02330 ONIVA08G02350 ONIVA08G02360 ONIVA08G02410 ONIVA08G02450 ONIVA08G02460 ONIVA08G02500 ONIVA08G02550 ONIVA08G02560 ONIVA08G02610 ONIVA08G02620
ONIVA08G02630 ONIVA08G02690 ONIVA08G02750 ONIVA08G02760 ONIVA08G02770 ONIVA08G02950 ONIVA08G02960 ONIVA08G02970 ONIVA08G03010 ONIVA08G03020 ONIVA08G03030 ONIVA08G03120 ONIVA08G03140 ONIVA08G03150 ONIVA08G03160 ONIVA08G03180 ONIVA08G03190 ONIVA08G03230 ONIVA08G03250 ONIVA08G03280 ONIVA08G03370 ONIVA08G03380 ONIVA08G03390 ONIVA08G03410 ONIVA08G03420
